Isopentenyl diphosphate biosynthesis via DXP pathway in Trebonia kvetii

Class: Isoprenoid biosynthesis. Proteins placed by automatic annotation (unreviewed entries).

Sub-pathway: isopentenyl diphosphate from 1-deoxy-D-xylulose 5-phosphate
Step 1 of 6: 1-deoxy-D-xylulose-5-phosphate reductoisomerase (EC 1.1.1.267). Genes: dxr (EAS64_18160, A0A6P2BYW0)
  2-C-methyl-D-erythritol 4-phosphate + NADP(+) = 1-deoxy-D-xylulose 5-phosphate + NADPH + H(+) [RHEA:13717]
Step 2 of 6: 2-C-methyl-D-erythritol 4-phosphate cytidylyltransferase (EC 2.7.7.60). Genes: ispD (EAS64_41310, A0A6P2BLH8)
  2-C-methyl-D-erythritol 4-phosphate + CTP + H(+) = 4-CDP-2-C-methyl-D-erythritol + diphosphate [RHEA:13429]
Step 3 of 6: 4-(cytidine 5'-diphospho)-2-C-methyl-D-erythritol kinase (EC 2.7.1.148). Genes: ispE (EAS64_15295, A0A6P2BXK9)
  4-CDP-2-C-methyl-D-erythritol + ATP = 4-CDP-2-C-methyl-D-erythritol 2-phosphate + ADP + H(+) [RHEA:18437]
Step 4 of 6: 2-C-methyl-D-erythritol 2,4-cyclodiphosphate synthase (EC 4.6.1.12). Genes: ispF (EAS64_39540, A0A6P2BSG8)
  4-CDP-2-C-methyl-D-erythritol 2-phosphate = 2-C-methyl-D-erythritol 2,4-cyclic diphosphate + CMP [RHEA:23864]
Step 5 of 6: (E)-4-hydroxy-3-methylbut-2-enyl-diphosphate synthase (flavodoxin) (EC 1.17.7.3). Genes: ispG (EAS64_18170, A0A6P2BZ03)
  (2E)-4-hydroxy-3-methylbut-2-enyl diphosphate + oxidized [flavodoxin] + H2O + 2 H(+) = 2-C-methyl-D-erythritol 2,4-cyclic diphosphate + reduced [flavodoxin] [RHEA:43604]
Step 6 of 6: 4-hydroxy-3-methylbut-2-enyl diphosphate reductase (EC 1.17.7.4). Genes: ispH (EAS64_01785, A0A6P2C4P5)
  isopentenyl diphosphate + 2 oxidized [2Fe-2S]-[ferredoxin] + H2O = (2E)-4-hydroxy-3-methylbut-2-enyl diphosphate + 2 reduced [2Fe-2S]-[ferredoxin] + 2 H(+) [RHEA:24488]
  dimethylallyl diphosphate + 2 oxidized [2Fe-2S]-[ferredoxin] + H2O = (2E)-4-hydroxy-3-methylbut-2-enyl diphosphate + 2 reduced [2Fe-2S]-[ferredoxin] + 2 H(+) [RHEA:24825]
Step 6 of 6: 4-hydroxy-3-methylbut-2-enyl diphosphate reductase (EC 1.17.7.4). Genes: ispH (EAS64_07530, A0A6P2C7F1)
  dimethylallyl diphosphate + 2 oxidized [2Fe-2S]-[ferredoxin] + H2O = (2E)-4-hydroxy-3-methylbut-2-enyl diphosphate + 2 reduced [2Fe-2S]-[ferredoxin] + 2 H(+) [RHEA:24825]
  isopentenyl diphosphate + 2 oxidized [2Fe-2S]-[ferredoxin] + H2O = (2E)-4-hydroxy-3-methylbut-2-enyl diphosphate + 2 reduced [2Fe-2S]-[ferredoxin] + 2 H(+) [RHEA:24488]
